Proqueforti (Penicillium-GEMs): very long chain fatty acid biosynthesis II
Organism: Penicillium roqueforti
5 reactions and 2 genes.
The model file names no subsystems; reactions are grouped by the subsystem or pathway that their identifiers have in BiGG, VMH, KEGG or MetaCyc, so a group may be only a fragment of its pathway.

reaction | equation | compartment | EC | gene rule | PMID
no name ENZRXN-20291 | (3R)-3-hydroxy-behenoyl-CoA -> H2O + trans-docos-2-enoyl-CoA | CCO-CYTOSOL | - | LCP9604111_7695 [PROQFM164_S04g000343] | -
no name ENZRXN-20293 | (3R)-3-hydroxy-cerotoyl-CoA -> H2O + trans-cerot-2-enoyl-CoA | CCO-CYTOSOL | - | LCP9604111_7695 [PROQFM164_S04g000343] | -
no name ENZRXN-20285 | (3R)-3-hydroxy-arachidoyl-CoA -> H2O + trans-arachido-2-enoyl-CoA | CCO-CYTOSOL | - | LCP9604111_7695 [PROQFM164_S04g000343] | -
no name ENZRXN-20313 | malonyl-CoA + docosanoyl-CoA + H+ -> 3-oxo-lignoceroyl-CoA + CoA + CO2 | CCO-CYTOSOL | - | PROQFM164_S01g003181 | -
no name ENZRXN-20292 | (3R)-3-hydroxy-lignoceroyl-CoA -> trans-lignocer-2-enoyl-CoA + H2O | CCO-CYTOSOL | - | LCP9604111_7695 [PROQFM164_S04g000343] | -

Genes: LCP9604111_7695, PROQFM164_S01g003181